Organism: Triticum dicoccoides
Source: MapMan bin assignment (PLAZA 5.0)

TFC cofactors (12):
LOC119271707 LOC119307196 LOC119315799 LOC119321887 LOC119336552 LOC119357334 LOC119366641 TRIDC1AG001610 TRIDC4AG055400 TRIDC4BG053150 TRIDC5AG004360 TRIDC6AG057670

Cofactor (2):
TRIDC1AG062040, TRIDC5AG002340

MapMan bin: Cytoskeleton organisation > actin and tubulin folding > post-CCT Tubulin folding pathway
Identifier: 20.3.3
Parent bin: Cytoskeleton organisation > actin and tubulin folding
Child terms with annotated genes: Cytoskeleton organisation > actin and tubulin folding > post-CCT Tubulin folding pathway > TFC tubulin folding cofactors (12); Cytoskeleton organisation > actin and tubulin folding > post-CCT Tubulin folding pathway > tubulin folding cofactor (ARL2) (2)
